Organism: Aegilops tauschii
Source: MapMan bin assignment (PLAZA 5.0)

Genes assigned to this bin (4):
AET2Gv20774800, AET2Gv20776400, AET5Gv20155100, AET6Gv20358500

MapMan bin: RNA processing > RNA modification > thiolation > CTU1-URM1 pathway > mercaptopyruvate sulfurtransferase (MST/RDH)
Identifier: 16.5.5.1.1
Parent bin: RNA processing > RNA modification > thiolation > CTU1-URM1 pathway
